Pathway: Phenylalanine, tyrosine and tryptophan biosynthesis - Legionella antarctica
KEGG pathway lant00400
Organism: Legionella antarctica (Prokaryotes > Bacteria > other Gammaproteobacteria > Legionella)
Projected from a reference pathway through KEGG orthologs, so not all of it need apply to this organism.
Only part of this genome's gene assignments is listed here.
Class: Metabolism > Amino acid metabolism

## Shikimate pathway, phosphoenolpyruvate + erythrose-4P => chorismate (module M00022, complete in this genome)
1. Phosphoenolpyruvate + D-Erythrose 4-phosphate => 2-Dehydro-3-deoxy-D-arabino-heptonate 7-phosphate. Phosphoenolpyruvate + D-Erythrose 4-phosphate + H2O <=> 2-Dehydro-3-deoxy-D-arabino-heptonate 7-phosphate + Orthophosphate (R01826, EC 2.5.1.54). Catalysed by 3-deoxy-7-phosphoheptulonate synthase: dhs1 (TUM19329_26950).
2. 2-Dehydro-3-deoxy-D-arabino-heptonate 7-phosphate => 3-Dehydroquinate. 2-Dehydro-3-deoxy-D-arabino-heptonate 7-phosphate <=> 3-Dehydroquinate + Orthophosphate (R03083, EC 4.2.3.4). Catalysed by 3-dehydroquinate synthase: aroB (TUM19329_22710).
3. 3-Dehydroquinate <=> 3-Dehydroshikimate. 3-Dehydroquinate <=> 3-Dehydroshikimate + H2O (R03084, EC 4.2.1.10). Catalysed by 3-dehydroquinate dehydratase II: aroQ (TUM19329_05060).
4. 3-Dehydroshikimate <=> Shikimate. Shikimate + NADP+ <=> 3-Dehydroshikimate + NADPH + H+ (R02413, EC 1.1.1.25). Catalysed by shikimate dehydrogenase: aroE (TUM19329_33190).
5. Shikimate => Shikimate 3-phosphate. ATP + Shikimate <=> ADP + Shikimate 3-phosphate (R02412, EC 2.7.1.71). Catalysed by shikimate kinase: aroK (TUM19329_22720).
6. Shikimate 3-phosphate <=> 5-O-(1-Carboxyvinyl)-3-phosphoshikimate. Phosphoenolpyruvate + Shikimate 3-phosphate <=> Orthophosphate + 5-O-(1-Carboxyvinyl)-3-phosphoshikimate (R03460, EC 2.5.1.19). Catalysed by 3-phosphoshikimate 1-carboxyvinyltransferase: aroA (TUM19329_17260).
7. 5-O-(1-Carboxyvinyl)-3-phosphoshikimate => Chorismate. 5-O-(1-Carboxyvinyl)-3-phosphoshikimate <=> Chorismate + Orthophosphate (R01714, EC 4.2.3.5). Catalysed by chorismate synthase: aroC (TUM19329_09200).

## Tryptophan biosynthesis, chorismate => tryptophan (module M00023, complete in this genome)
1. Chorismate => Anthranilate. Chorismate + Ammonia <=> Anthranilate + Pyruvate + H2O (R00985, EC 4.1.3.27). Catalysed by anthranilate synthase component II: pabA (TUM19329_14130); anthranilate synthase: TUM19329_20990. Alternatively: Chorismate + L-Glutamine <=> Anthranilate + Pyruvate + L-Glutamate (R00986, EC 4.1.3.27). Catalysed by anthranilate synthase component II: pabA; anthranilate synthase: TUM19329_20990.
2. Anthranilate <=> N-(5-Phospho-D-ribosyl)anthranilate. N-(5-Phospho-D-ribosyl)anthranilate + Diphosphate <=> Anthranilate + 5-Phospho-alpha-D-ribose 1-diphosphate (R01073, EC 2.4.2.18). Catalysed by anthranilate phosphoribosyltransferase: trpD (TUM19329_14120).
3. N-(5-Phospho-D-ribosyl)anthranilate <=> 1-(2-Carboxyphenylamino)-1-deoxy-D-ribulose 5-phosphate (R03509, EC 5.3.1.24). Catalysed by phosphoribosylanthranilate isomerase: trpF (TUM19329_16210).
4. 1-(2-Carboxyphenylamino)-1-deoxy-D-ribulose 5-phosphate <=> Indoleglycerol phosphate. 1-(2-Carboxyphenylamino)-1-deoxy-D-ribulose 5-phosphate <=> Indoleglycerol phosphate + CO2 + H2O (R03508, EC 4.1.1.48). Catalysed by indole-3-glycerol phosphate synthase: trpC (TUM19329_14110).
5. Indoleglycerol phosphate <=> L-Tryptophan. L-Serine + Indoleglycerol phosphate <=> L-Tryptophan + D-Glyceraldehyde 3-phosphate + H2O (R02722, EC 4.2.1.20). Catalysed by tryptophan synthase alpha chain: trpA (TUM19329_16230); tryptophan synthase beta chain: trpB (TUM19329_16220).

## Further reactions
Chorismate <=> Prephenate (R01715, EC 5.4.99.5). Catalysed by chorismate mutase: TUM19329_36510.
Phenylpyruvate <=> L-Phenylalanine. L-Phenylalanine + 2-Oxoglutarate <=> Phenylpyruvate + L-Glutamate (R00694, EC 2.6.1.1, 2.6.1.9). Catalysed by aspartate aminotransferase: aatA (TUM19329_01790); histidinol-phosphate aminotransferase: hisC2 (TUM19329_26630).
3-(4-Hydroxyphenyl)pyruvate <=> L-Tyrosine. L-Tyrosine + 2-Oxoglutarate <=> 3-(4-Hydroxyphenyl)pyruvate + L-Glutamate (R00734, EC 2.6.1.1, 2.6.1.9). Catalysed by aspartate aminotransferase: aatA; histidinol-phosphate aminotransferase: hisC2.
Indoleglycerol phosphate <=> Indole. Indoleglycerol phosphate <=> Indole + D-Glyceraldehyde 3-phosphate (R02340, EC 4.2.1.20). Catalysed by tryptophan synthase alpha chain: trpA; tryptophan synthase beta chain: trpB.
Indole => L-Tryptophan. L-Serine + Indole <=> L-Tryptophan + H2O (R00674, EC 4.2.1.20). Catalysed by tryptophan synthase alpha chain: trpA; tryptophan synthase beta chain: trpB.
L-Phenylalanine => L-Tyrosine. Tetrahydrobiopterin + L-Phenylalanine + Oxygen <=> Dihydrobiopterin + L-Tyrosine + H2O (R01795, EC 1.14.16.1). Catalysed by phenylalanine-4-hydroxylase: phhA (TUM19329_05630).

## Modules complete in this genome
Shikimate pathway, phosphoenolpyruvate + erythrose-4P => chorismate (M00022)
Tryptophan biosynthesis, chorismate => tryptophan (M00023)
